Exchange and demand reactions in Vibrio toranzoniae CECT 7225
Subsystem of EMBL GEMs Vibrio toranzoniae CECT 7225, a genome-scale metabolic model of Vibrio toranzoniae CECT 7225. It holds 246 reactions.

Boundary reactions, extracellular space, both ways: (S)-Propane-1,2-diol; D-Glucose; H2O; 1,4-alpha-D-glucan; 2',3'-Cyclic AMP; 2',3'-Cyclic CMP; 2',3'-Cyclic GMP; 2',3'-Cyclic UMP; H+; Bicarbonate; 2 Hydroxymethyl phenol; 2-Phosphoglycolate; L-Leucine; 3'-AMP; 3'-cmp; 3'-GMP; L-alanine-D-glutamate-meso-2,6-diaminoheptanedioate; 3'-UMP; 4-Hydroxyphenylacetaldehyde; L-Alanine; 4-Hydroxy-L-threonine; Chloride; L-alanine-D-glutamate-meso-2,6-diaminoheptanedioate-D-alanine; Dextrin; Starch; L-Arabinose; 4-Aminobutanoate; Acetoacetate; Acetaldehyde; N-Acetyl-D-galactosamine 1-phosphate; N-Acetyl-D-glucosamine 1-phosphate; N-Acetyl-D-glucosamine; Acetate; Choline; Phosphate; O-Acetyl-L-serine; Adenosine; Inosine; Ammonium; Adenine; Agmatine; L-Malate; D-Alanyl-D-alanine; L-Asparagine; L-Cysteine; D-Alanine; L-Glutamine; Glycine; L-Serine; L-Threonine; L-Arginine; AMP; Cys-Gly; Maltose; Maltotriose; N-Acetyl-D-glucosamine(anhydrous)N-Acetylmuramic acid; D Arabinose; Fe3+; Arbutin; L-Lysine; Ornithine; L-Aspartate; Arsenite; Arsenate; Potassium; L-Proline; Cellobiose; Methanol; Butanol; Butyrate (n-C4:0); Calcium; N,N'-diacetylchitobiose; Citrate; Magnesium; Mn2+; Co2+; Zinc; Succinate; Formate; Cold adapted KDO(2)-lipid (A); Oxalate; CMP; CO2; Core oligosaccharide lipid A; L-Carnitine; Cu2+; Cu+; Hydrogen cyanide; O2; L-Glutamate; Cytidine; Deoxyadenosine; Deoxyinosine; DAMP; Decanoate (n-C10:0); DCMP; Deoxycytidine; Dodecanoate (n-C12:0); 2-Dehydro-3-deoxy-D-gluconate; DGMP; Deoxyguanosine; DIMP; D-Lactate; Dimethyl sulfide; Dimethyl sulfoxide; DTMP; DUMP; Deoxyuridine; (enterobacterial common antigen)x4 core oligosaccharide lipid A; Hexadecanoate (n-C16:0); Hexadecenoate (n-C16:1); Octadecanoate (n-C18:0); Octadecenoate (n-C18:1); Tetradecanoate (n-C14:0); Ethanolamine; Ethanol; H2; Formaldehyde; Fe2+; Fe(III)dicitrate; Enterochelin; Fe-enterobactin; Formamide; Folate; D-Fructose; Fumarate; D-Glucose 1-phosphate; Sn-Glycero-3-phosphocholine; Sn-Glycero-3-phosphoethanolamine; Glycerophosphoglycerol; Sn-Glycero-3-phospho-1-inositol; Glycerophosphoserine; Alpha-D-Galactose 1-phosphate; D-Galactose; Beta D-Galactose; Galactitol; Reduced glutathione; D-Gluconate; D-Glucuronate 1-phosphate; D-Glucuronate; Glycerol 3-phosphate; D-Glyceraldehyde; Glycine betaine; Glycerol 2-phosphate; Glycolate; Glycerol; 4-Amino-4-deoxy-L-arabinose modified core oligosaccharide lipid A (G. metallireducens, variant 1); GMP; Guanosine; Hydrogen peroxide.

Boundary reactions, extracellular space, both ways: Guanine; Hydrogen sulfide; L-Histidine; L-Homoserine; 4-Hydroxyphenylacetate; Hydroquinone; Hypoxanthine; Hexanoate (n-C6:0); Taurine; L-Isoleucine; IMP; Indole; Myo-Inositol; KDO(2)-lipid IV(A); Lactose; L-alanine-D-glutamate; L-alanine-L-glutamate; KDO(2)-lipid (A); L-Lactate; Maltohexaose; Maltopentaose; Maltotetraose; D-Mannose; Melibiose; L-Methionine; D-Mannitol; Molybdate; Undecaprenyl diphosphate; Nitrous oxide; Nitrogen; Nicotinate; NMN; Nitrite; UMP; N Ribosylnicotinamide C11H15N2O5; Nitrate; Nitric oxide; Uridine; Octanoate (n-C8:0); Phenylacetaldehyde; (R)-Pantothenate; Propanal; Propionate (n-C3:0); Phenylpropanoate; L-Prolinylglycine; Putrescine; Pyridoxamine; Pyruvate; Quinate; UDPglucose; Sulfate; L-Tyrosine; L-Valine; Raffinose; Spermidine; Thiocyanate; UDPgalactose; Urea; D-Ribose; Salmochelin-S4-Fe-III; Salmochelin-S4; Salicin; D-Sorbitol; Sulfite; Sulfur; Sucrose; D-tartrate; Tetrathionate; Thiamin; Thymidine; Trimethylamine; Trimethylamine N-oxide; Toluene; Trehalose; Thiosulfate; Tetradecenoate (n-C14:1); Tyramine; UDP-N-acetyl-D-glucosamine; Undecaprenyl phosphate; UDP-N-acetyl-D-galactosamine; UDP-D-glucuronate; Uracil; Xanthine; Xanthosine 5'-phosphate; Xanthosine; D-Xylose; L-Xylulose.

Boundary reactions, cytosol, leaves the system: 2-Octaprenyl-6-hydroxyphenol; P-Cresol; 4-Hydroxy-benzyl alcohol; 5'-deoxyribose; Bis-molybdopterin guanine dinucleotide; Heme O; 4-hydroxy-5-methyl-3(2H)-furanone; Lipoate (protein bound); Siroheme.